One subsystem of 28087.13 (emmamglass/ProbioticsAndWomensHealth), a genome-scale metabolic model of Legionella sainthelensi: 12 reactions and 17 genes.
The model file names no subsystems; reactions are grouped by the subsystem or pathway that their identifiers have in BiGG, VMH, KEGG or MetaCyc, so a group may be only a fragment of its pathway.
Gene identifiers with a prefix, such as lsh:CAB17_06110, appear to be sequence matches in KEGG and can belong to other species.

- ATP + CoA + Succinate <-> Succinyl-CoA + ADP + Phosphate in the cytosol. Succinate Thiokinase (EC 6.2.1.5), encoded by lsh:CAB17_06110 or lsh:CAB17_06105.
- Dihydrolipoamide-E + Succinyl-CoA <-> S-Succinyldihydrolipoamide-E + CoA in the cytosol. 2-oxoacid dehydrogenase family protein (EC 2.3.1.61), encoded by lsh:CAB17_06100.
- Enzyme N6-(lipoyl)lysine + 3-Carboxy-1-hydroxypropyl-ThPP <-> S-Succinyldihydrolipoamide-E + TPP in the cytosol. 2-oxoglutarate dehydrogenase E1 component, putative / oxoglutarate decarboxylase, putative / alpha-ketoglutaric dehydrogenase, putative (EC 1.2.4.2), encoded by lsh:CAB17_06095.
- 2-Oxoglutarate + TPP + H+ -> 3-Carboxy-1-hydroxypropyl-ThPP + CO2 in the cytosol. 2-Oxoglutarate Dehydrogenase E1 Component, Putative / Oxoglutarate Decarboxylase, Putative / Alpha-Ketoglutaric Dehydrogenase, Putative (EC 1.2.4.2), encoded by lsh:CAB17_06095.
- Succinate + Q <-> QH2 + Fumarate in the cytosol. Complex_II (EC 1.3.5.1), encoded by lsh:CAB17_06075 or lsh:CAB17_07595 or lhk:LHK_02418 or lsh:CAB17_06085 or lpl:lp_3491 or lsh:CAB17_06090 or lsh:CAB17_06080.
- L-Malate <-> H2O + Fumarate in the cytosol. Fumarate Hydratase (EC 4.2.1.2), encoded by lsh:CAB17_04705.
- L-Malate + NAD <-> NADH + Oxaloacetate + H+ in the cytosol. Malate Dehydrogenase (Nad) (EC 1.1.1.299, 1.1.1.37), encoded by lsh:CAB17_01030.
- H2O + Acetyl-CoA + Oxaloacetate -> CoA + H+ + Citrate in the cytosol. Citrate Synthase (EC 2.3.3.1, 2.3.3.16, 2.3.3.3), encoded by lsh:CAB17_13120.
- Citrate <-> H2O + cis-Aconitate in the cytosol. Aconitate Hydratase (EC 4.2.1.3, 4.2.1.4), encoded by lsh:CAB17_06415 or lsh:CAB17_13635.
- cis-Aconitate + H2O <-> Isocitrate in the cytosol. Aconitate Hydratase, Cytoplasmic, Putative / Citrate Hydro-Lyase/Aconitase, Putative (EC 4.2.1.3), encoded by lsh:CAB17_06415 or lsh:CAB17_13635.
- NADP + Isocitrate <-> NADPH + H+ + Oxalosuccinate in the cytosol. Isocitrate:Nadp+ Oxidoreductase (EC 1.1.1.42), encoded by lsh:CAB17_15595.
- Oxalosuccinate + H+ -> CO2 + 2-Oxoglutarate in the cytosol. IDH (ambiguous) (EC 1.1.1.42, 4.1.1.-), encoded by lsh:CAB17_15595.

Subsystem: Citrate cycle (TCA cycle)